Chorismate biosynthesis in Glaciimonas immobilis

Class: Metabolic intermediate biosynthesis. Proteins placed by automatic annotation (unreviewed entries).

Sub-pathway: chorismate from D-erythrose 4-phosphate and phosphoenolpyruvate
Step 1 of 7: 3-deoxy-7-phosphoheptulonate synthase (EC 2.5.1.54). Genes: HNR39_003926 (A0A840RWU8)
  D-erythrose 4-phosphate + phosphoenolpyruvate + H2O = 7-phospho-2-dehydro-3-deoxy-D-arabino-heptonate + phosphate [RHEA:14717]
Step 2 of 7: 3-dehydroquinate synthase (EC 4.2.3.4); shikimate kinase (EC 2.7.1.71). Genes: aroK (HNR39_003468, A0A840RUV5)
  7-phospho-2-dehydro-3-deoxy-D-arabino-heptonate = 3-dehydroquinate + phosphate [RHEA:21968]
  shikimate + ATP = 3-phosphoshikimate + ADP + H(+) [RHEA:13121]
Step 3 of 7: 3-dehydroquinate dehydratase (EC 4.2.1.10). Genes: aroQ (HNR39_002758, A0A840RVK1), aroQ (HNR39_004076, A0A840RYA9)
  3-dehydroquinate = 3-dehydroshikimate + H2O [RHEA:21096]
Step 4 of 7: shikimate dehydrogenase (NADP(+)) (EC 1.1.1.25). Genes: aroE (HNR39_002749, A0A840RR38)
  shikimate + NADP(+) = 3-dehydroshikimate + NADPH + H(+) [RHEA:17737]
Step 6 of 7: 3-phosphoshikimate 1-carboxyvinyltransferase (EC 2.5.1.19). Genes: aroA (HNR39_002156, A0A840RUP6)
  3-phosphoshikimate + phosphoenolpyruvate = 5-O-(1-carboxyvinyl)-3-phosphoshikimate + phosphate [RHEA:21256]
Step 7 of 7: chorismate synthase (EC 4.2.3.5). Genes: aroC (HNR39_001232, A0A840RNW5)
  5-O-(1-carboxyvinyl)-3-phosphoshikimate = chorismate + phosphate [RHEA:21020]
